L-histidine biosynthesis in Flavobacterium xinjiangense

Class: Amino-acid biosynthesis. Proteins placed by automatic annotation (unreviewed entries).

Sub-pathway: L-histidine from 5-phospho-alpha-D-ribose 1-diphosphate
Step 1 of 9: ATP phosphoribosyltransferase (EC 2.4.2.17). Genes: hisG (SAMN05216269_106113, A0A1M7KWR4)
  1-(5-phospho-beta-D-ribosyl)-ATP + diphosphate = 5-phospho-alpha-D-ribose 1-diphosphate + ATP [RHEA:18473]
Step 3 of 9: phosphoribosyl-AMP cyclohydrolase (EC 3.5.4.19); phosphoribosyl-ATP diphosphatase (EC 3.6.1.31). Genes: hisI (SAMN05216269_106120, A0A1M7KXM1)
  1-(5-phospho-beta-D-ribosyl)-5'-AMP + H2O = 1-(5-phospho-beta-D-ribosyl)-5-[(5-phospho-beta-D-ribosylamino)methylideneamino]imidazole-4-carboxamide [RHEA:20049]
  1-(5-phospho-beta-D-ribosyl)-ATP + H2O = 1-(5-phospho-beta-D-ribosyl)-5'-AMP + diphosphate + H(+) [RHEA:22828]
Step 4 of 9: 1-(5-phosphoribosyl)-5-[(5-phosphoribosylamino)methylideneamino]imidazole-4-carboxamide isomerase (EC 5.3.1.16). Genes: hisA (SAMN05216269_106118, A0A1M7KXA2)
  1-(5-phospho-beta-D-ribosyl)-5-[(5-phospho-beta-D-ribosylamino)methylideneamino]imidazole-4-carboxamide = 5-[(5-phospho-1-deoxy-D-ribulos-1-ylimino)methylamino]-1-(5-phospho-beta-D-ribosyl)imidazole-4-carboxamide [RHEA:15469]
Step 5 of 9: imidazole glycerol-phosphate synthase (EC 4.3.2.10). Genes: hisF (SAMN05216269_106119, A0A1M7KYC8)
  5-[(5-phospho-1-deoxy-D-ribulos-1-ylimino)methylamino]-1-(5-phospho-beta-D-ribosyl)imidazole-4-carboxamide + L-glutamine = D-erythro-1-(imidazol-4-yl)glycerol 3-phosphate + 5-amino-1-(5-phospho-beta-D-ribosyl)imidazole-4-carboxamide + L-glutamate + H(+) [RHEA:24793]
Step 5 of 9: imidazole glycerol-phosphate synthase (EC 4.3.2.10); glutaminase (EC 3.5.1.2). Genes: hisH (SAMN05216269_106117, A0A1M7KY58)
  5-[(5-phospho-1-deoxy-D-ribulos-1-ylimino)methylamino]-1-(5-phospho-beta-D-ribosyl)imidazole-4-carboxamide + L-glutamine = D-erythro-1-(imidazol-4-yl)glycerol 3-phosphate + 5-amino-1-(5-phospho-beta-D-ribosyl)imidazole-4-carboxamide + L-glutamate + H(+) [RHEA:24793]
  L-glutamine + H2O = L-glutamate + NH4(+) [RHEA:15889]
Step 6 of 9: imidazoleglycerol-phosphate dehydratase (EC 4.2.1.19); histidinol-phosphatase (EC 3.1.3.15). Genes: hisB (SAMN05216269_106116, A0A1M7KYN5)
  D-erythro-1-(imidazol-4-yl)glycerol 3-phosphate = 3-(imidazol-4-yl)-2-oxopropyl phosphate + H2O [RHEA:11040]
  L-histidinol phosphate + H2O = L-histidinol + phosphate [RHEA:14465]
Step 7 of 9: histidinol-phosphate transaminase (EC 2.6.1.9). Genes: hisC (SAMN05216269_106115, A0A1M7KXJ6)
  L-histidinol phosphate + 2-oxoglutarate = 3-(imidazol-4-yl)-2-oxopropyl phosphate + L-glutamate [RHEA:23744]
Step 9 of 9: histidinol dehydrogenase (EC 1.1.1.23). Genes: hisD (SAMN05216269_106114, A0A1M7KXT5)
  L-histidinol + 2 NAD(+) + H2O = L-histidine + 2 NADH + 3 H(+) [RHEA:20641]
